Organism: Myiagra hebetior. Proteins placed by automatic annotation (unreviewed entries).

Sub-pathway: xanthine from guanine
Step 1 of 1: guanine deaminase (EC 3.5.4.3). Genes: Gda (MYIHEB_R14529, A0A7K9IYS4)
  guanine + H2O + H(+) = xanthine + NH4(+) [RHEA:14665]

Pathway: guanine degradation (purine metabolism) in Myiagra hebetior.
